Autophagy - other - Saprolegnia parasitica
KEGG pathway spar04136
Organism: Saprolegnia parasitica (Eukaryotes > Protists > Stramenopiles > Oomycetes)
The steps and any description are KEGG's general ones. This genome's genes are matched to them by orthology.
Class: Cellular Processes > Transport and catabolism

Autophagy is a degradative pathway for the removal of cytoplasmic materials in eukaryotic cells, and is characterized by the formation of a double-membrane structure called the autophagosome, either in a housekeeping capacity or during stress and senescence. The process of autophagy could be divided into several stages: induction, vesicle nucleation, elongation and closure, and fusion and digestion. Most essential autophagic machineries are conserved throughout eukaryotes (see map04140 for animals and map04138 for fungi). This map is for other eukaryotes including plants and protists, where autophagy related genes (ATGs) play similar roles in the life cycle. However, autophagy has been relatively less studied in lower eukaryotes.

Interactions and regulation (reference wiring, genes placed by orthology):
- SPRG_14829 [RAPTOR]/SPRG_22370 [RAPTOR] binds SPRG_13345 [MTOR]/SPRG_21038 [MTOR].
- SPRG_13345 [MTOR]/SPRG_21038 [MTOR] binds SPRG_02499 [MLST8].
- The complex of SPRG_14829 [RAPTOR]/SPRG_22370 [RAPTOR] + SPRG_13345 [MTOR]/SPRG_21038 [MTOR] + SPRG_02499 [MLST8] inhibits the complex of SPRG_15046 [ULK2] + SPRG_01226 [ATG13] + SPRG_19055 [ATG11] + SPRG_09331 [ATG101] by phosphorylation.
- SPRG_15046 [ULK2] activates SPRG_01226 [ATG13].
- SPRG_01226 [ATG13] binds SPRG_09331 [ATG101] and SPRG_19055 [ATG11].
- SPRG_19055 [ATG11] binds SPRG_09331 [ATG101].
- SPRG_06497 [PPP2C]/SPRG_13555 [PPP2C] inhibits the complex of SPRG_15046 [ULK2] + SPRG_01226 [ATG13] + SPRG_19055 [ATG11] + SPRG_09331 [ATG101] by dephosphorylation.
- SPRG_01413 [PIK3C3]/SPRG_03035 [PIK3C3] activates 1-Phosphatidyl-D-myo-inositol by phosphorylation.
- SPRG_04511 [ATG10L] activates SPRG_08396 [ATG12].
- SPRG_02915 [ATG5] binds SPRG_08396 [ATG12].
- SPRG_22135 [ATG16L1] binds the complex of SPRG_08396 [ATG12] + SPRG_02915 [ATG5].
- The complex of SPRG_22135 [ATG16L1] + SPRG_08396 [ATG12] + SPRG_02915 [ATG5] indirectly activates SPRG_14437 [GABARAP].
- The complex of SPRG_22135 [ATG16L1] + SPRG_08396 [ATG12] + SPRG_02915 [ATG5] activates SPRG_06126 [ATG3].
- SPRG_06126 [ATG3] activates SPRG_14437 [GABARAP].
- SPRG_07665 [ATG4] activates SPRG_14437 [GABARAP].
- SPRG_07665 [ATG4] inhibits the complex of SPRG_14437 [GABARAP] + Phosphatidylethanolamine.
- SPRG_06486 [ATG7] activates SPRG_08396 [ATG12] and SPRG_14437 [GABARAP].

Genes:
- SPRG_14829: hypothetical protein [K07204]
- SPRG_22370: hypothetical protein [K07204]
- SPRG_13345: hypothetical protein [K07203; EC 2.7.11.1]
- SPRG_21038: hypothetical protein [K07203; EC 2.7.11.1]
- SPRG_02499: hypothetical protein [K08266]
- SPRG_15046: ULK/ULK protein kinase [K08269; EC 2.7.11.1]
- SPRG_01226: hypothetical protein [K08331]
- SPRG_09331: hypothetical protein [K19730]
- SPRG_19055: hypothetical protein [K08330]
- SPRG_06497: serine/threonine-protein phosphatase 2A catalytic subunit alpha isoform [K04382; EC 3.1.3.16]
- SPRG_13555: serine/threonine-protein phosphatase 2A catalytic subunit alpha isoform [K04382; EC 3.1.3.16]
- SPRG_00298: hypothetical protein [K17907]
- SPRG_01029: hypothetical protein [K17908]
- SPRG_01035: hypothetical protein [K08334]
- SPRG_16916: hypothetical protein [K08334]
- SPRG_20977: hypothetical protein [K08334]
- SPRG_21648: hypothetical protein [K08334]
- SPRG_01413: hypothetical protein [K00914; EC 2.7.1.137]
- SPRG_04931: hypothetical protein [K08333; EC 2.7.11.1]
- SPRG_08396: hypothetical protein [K08336]
- SPRG_02915: hypothetical protein [K08339]
- SPRG_22135: hypothetical protein [K17890]
- SPRG_06486: E1-like protein-activating enzyme G [K08337]
- SPRG_04511: hypothetical protein [K17888]
- SPRG_06126: hypothetical protein [K08343]
- SPRG_14437: autophagy-like protein 8 [K08341]
- SPRG_07665: hypothetical protein [K08342; EC 3.4.22.-]
- SPRG_03035: hypothetical protein [K00914; EC 2.7.1.137]
